EMBL GEMs Methylocapsa palsarum NE2: genome-scale metabolic model of Methylocapsa palsarum NE2
Built automatically with CarveMe from the RefSeq genome (Machado et al. 2018, PMID 30192979).

The model has 1428 reactions, 1065 metabolites and 687 genes. Metabolites by compartment: cytosol 781, periplasm 169, extracellular space 115.
The model file names no subsystems; reactions are grouped by the subsystem or pathway that their identifiers have in BiGG, VMH, KEGG or MetaCyc, so a group may be only a fragment of its pathway.

Subsystems (reactions, genes):
- Cofactor and Prosthetic Group Biosynthesis: 131, 114
- Cell Envelope Biosynthesis: 120, 52
- Transport, Inner Membrane: 118, 49
- Glycerophospholipid metabolism: 116, 16
- Exchange and demand reactions: 115, 0
- Transport, Outer Membrane Porin: 68, 4
- Alternate Carbon Metabolism: 65, 46
- Nucleotide Salvage Pathway: 64, 44
- Membrane Lipid Metabolism: 56, 24
- Lipopolysaccharide Biosynthesis / Recycling: 36, 8
- Inorganic Ion Transport and Metabolism: 33, 32
- Transport: 30, 29
- Arginine and proline metabolism: 30, 28
- Murein Recycling: 29, 19
- Transport, extracellular: 26, 15
- Purine and Pyrimidine Biosynthesis: 20, 19
- Tyrosine, Tryptophan, and Phenylalanine Metabolism: 20, 21
- Methionine Metabolism: 18, 16
- Glycolysis / Gluconeogenesis: 18, 25
- Valine, leucine, and isoleucine metabolism: 15, 11
- PHAs Metabolism: 14, 1
- Threonine and Lysine Metabolism: 13, 15
- Reactions with no subsystem: 13, 9
- Oxidative Phosphorylation: 13, 19
- Folate Metabolism: 13, 8
- Pentose phosphate pathway: 12, 14
- Murein Biosynthesis: 12, 8
- Citric Acid Cycle: 10, 11
- Cysteine Metabolism: 10, 23
- Transport, Outer Membrane: 10, 6
- Histidine metabolism: 10, 12
- Pyruvate metabolism: 9, 9
- Glycine and Serine Metabolism: 8, 7
- Tyrosine metabolism: 7, 4
- Vitamins and Cofactor Biosynthesis: 7, 5
- Anaplerotic Reactions: 7, 9
- Lysine metabolism: 6, 4
- Nitrogen metabolism: 5, 5
- Energy Metabolism: 5, 5
- Amino acids and related molecules: 5, 4
- 4 hydroxyphenylacetate catabolism: 4, 2
- Sulfur metabolism: 4, 4
- Methylglyoxal Metabolism: 4, 5
- Carbohydrates and related molecules: 4, 3
- Central Metabolism: 4, 5
- Fatty Acid Metabolism: 4, 2
- NAD Metabolism: 4, 2
- Nucleotide Metabolism: 3, 3
- Nucleotides: 3, 1
- TCA cycle: 3, 5
- Alanine and Aspartate Metabolism: 3, 3
- Polyprenyl Metabolism: 3, 2
- Glutamate metabolism: 3, 7
- Glyoxylate Metabolism: 3, 2
- Glyoxylate and dicarboxylate metabolism: 3, 5
- Glycine, serine, alanine, and threonine metabolism: 3, 2
- Glycerolipid metabolism: 2, 3
- Redox Metabolism: 2, 3
- Aromatic Compound degradation: 2, 0
- Putative Transporters: 2, 0
- Membrane bioenergetics: 2, 1
- Folate biosynthesis: 2, 2
- Riboflavin metabolism: 2, 2
- Fructose and mannose metabolism: 2, 2
- Starch and sucrose metabolism: 2, 2
- Biomass and maintenance functions: 2, 2
- Gluconeogenesis: 2, 2
- Respiration: 2, 3
- Benzoate degradation: 1, 1
- Urea cycle and metabolism of amino groups: 1, 1
- Aminosugars metabolism: 1, 0
- Coenzymes and prosthetic groups: 1, 1
- Purine metabolism (De novo): 1, 2
- IMP Biosynthesis: 1, 2
- Stickland Reaction: 1, 1
- Alternate Carbon and Nitrogen source, Amines and Polyamines Metabolism: 1, 1
- Other Amino Acid Metabolism: 1, 1
- Tetrahydrobiopterin: 1, 0
- Methane metabolism: 1, 3
- Photosynthesis: 1, 0
- Calvin cycle/Pentose phosphate pathway: 1, 1
- Glutathione metabolism: 1, 1
- Butanoate metabolism: 1, 3
- Channel-type facilitator: 1, 1
- 1 2 Propanediol Catabolism: 1, 0
- Other: 1, 0
- Amino Acid Metabolism: 1, 1
- Photorespiration/Glyoxylate Degredation: 1, 1
- Homogentisate Pathway: 1, 1
- Propanoate metabolism: 1, 1
- Nucleotides and nucleic acids: 1, 3
- Vitamin B6 metabolism: 1, 1
- Pyridoxine Metabolism: 1, 1
- Alanine, aspartate and glutamate metabolism: 1, 1
- Oxidoreduction of electron transfer metabolites: 1, 1
- SUC transport: 1, 0
- Phosphate and sulfur: 1, 1
- Cofactor and Prosthetic Group Metabolism: 1, 3
- Tryptophan metabolism: 1, 1
- Pyrimidine metabolism: 1, 0

Biomass reaction Biomass reaction: 0.000215957 10-Formyltetrahydrofolate + 0.497466 L-Alanine + 0.000215957 S-Adenosyl-L-methionine + 0.286451 L-Arginine + 0.233442 L-Asparagine + 0.233442 L-Aspartate + 52.4155 ATP + 0.00504062 Calcium + 0.00504062 Chloride + 0.000557809 Coenzyme A + 9.68419e-05 Co2+ + 0.129292 CTP + 0.000686609 Cu2+ + 0.0886878 L-Cysteine + 0.0253397 DATP + 0.0261638 DCTP + 0.0261638 DGTP + 0.0253397 DTTP + 0.000215957 Flavin adenine dinucleotide oxidized + 0.00650293 Fe2+ + 0.00756142 Fe3+ + 0.254849 L-Glutamine + 0.254849 L-Glutamate + 0.59329 Glycine + 0.208303 GTP + 47.0666 H2O + 0.0917461 L-Histidine + 0.281354 L-Isoleucine + 0.189029 Potassium + 0.436303 L-Leucine + 0.332324 L-Lysine + 0.148832 L-Methionine + 0.00840103 Magnesium + 0.000215957 5,10-Methylenetetrahydrofolate + 0.000669178 Mn2+ + 9.68419e-05 Menaquinol 8 + 0.00177318 Nicotinamide adenine dinucleotide + 0.000432883 Nicotinamide adenine dinucleotide phosphate + 0.179414 L-Phenylalanine + 0.214074 L-Proline + 0.000215957 Pyridoxal 5'-phosphate + 0.000215957 Riboflavin + 0.208977 L-Serine + 0.004201 Sulfate + 0.000215957 5,6,7,8-Tetrahydrofolate + 0.000215957 Thiamine diphosphate + 0.245675 L-Threonine + 0.0550478 L-Tryptophan + 0.133541 L-Tyrosine + 0.0968419 Undecaprenyl-diphospho-N-acetylmuramoyl-(N-acetylglucosamine)-L-ala-D-glu-meso-2,6-diaminopimeloyl-D-ala-D-ala + 0.139553 UTP + 0.409798 L-Valine + 0.000330231 Zinc => 52.2462 ADP + 52.2462 H+ + 52.242 Phosphate + 0.749462 Diphosphate